Organism: Magnolia biondii
Source: MapMan bin assignment (PLAZA 5.0)

Genes assigned to this bin (1):
- MBI05_g05348_MAGBIO

MapMan bin: Protein biosynthesis > organelle machinery > mitochondrial ribosome > small ribosomal subunit proteome > component mtRPS3
Identifier: 17.7.1.2.2
Parent bin: Protein biosynthesis > organelle machinery > mitochondrial ribosome > small ribosomal subunit proteome
